One subsystem of EMBL GEMs Methyloversatilis discipulorum FAM1, a genome-scale metabolic model of Methyloversatilis discipulorum FAM1: 7 reactions and 1 gene.
The model file names no subsystems; reactions are grouped by the subsystem or pathway that their identifiers have in BiGG, VMH, KEGG or MetaCyc, so a group may be only a fragment of its pathway.

1. FMN dependent monooxygenase  ethanesulfonate
   O2 + Ethanesulfonate + Flavin mononucleotide reduced => Acetaldehyde + FMN + H+ + H2O + Sulfite  (cytosol)
   Genes: ssuD [WP_019918371_1]

2. FmnRD dependent monooxygenase  methanesulfonate
   Methanesulfonate + O2 + Flavin mononucleotide reduced => Formaldehyde + FMN + H+ + H2O + Sulfite  (cytosol)
   Genes: ssuD [WP_019918371_1]

3. FMN dependent monooxygenase  butanesulfonate
   O2 + Butanesulfonate + Flavin mononucleotide reduced => Butanal + FMN + H+ + H2O + Sulfite  (cytosol)
   Genes: ssuD [WP_019918371_1]

4. FMN dependent monooxygenase  hexanesulfonate
   O2 + Flavin mononucleotide reduced + Hexanesulfonate => FMN + H+ + H2O + Sulfite + Hexanal  (cytosol)
   Genes: ssuD [WP_019918371_1]

5. FMN dependent monooxygenase  taurine
   O2 + Taurine + Flavin mononucleotide reduced => FMN + H+ + H2O + Sulfite + Aminoacetaldehyde  (cytosol)
   Genes: ssuD [WP_019918371_1]

6. FMN dependent monooxygenase  sulfoacetate
   O2 + Flavin mononucleotide reduced + Sulfoacetate => FMN + Glyoxylate + H+ + H2O + Sulfite  (cytosol)
   Genes: ssuD [WP_019918371_1]

7. FMN dependent monooxygenase  isethionate
   O2 + Flavin mononucleotide reduced + Isethionate => FMN + Glycolaldehyde + H+ + H2O + Sulfite  (cytosol)
   Genes: ssuD [WP_019918371_1]

Subsystem: Phosphate and sulfur